L-phenylalanine degradation in Flavobacterium succinicans

Class: Amino-acid degradation. Proteins placed by automatic annotation (unreviewed entries).

Other members. Genes: SAMN05444143_107174 (A0A1I4WZ27)
